Exchange and demand reactions in Paracoccus aminovorans HPD 2
Subsystem of EMBL GEMs Paracoccus aminovorans HPD 2, a genome-scale metabolic model of Paracoccus aminovorans HPD 2. It holds 160 reactions.

Boundary reactions, extracellular space, both ways: (S)-Propane-1,2-diol; D-Glucose; H2O; 2-Dehydro-D-gluconate; H+; 2-Phosphoglycolate; L-Leucine; 3'-AMP; 3'-cmp; 3'-GMP; 3-Methylbutanoic acid; 3-Oxoadipate; 3'-UMP; 4-Hydroxybenzoate; Chloride; 5-Dehydro-D-gluconate; 4-Aminobutanoate; Acetaldehyde; Acetate; Choline; Phosphate; Ammonium; Adenine; Agmatine; L-Malate; L-Asparagine; Glycine; L-Serine; L-Arginine; Allantoin; Cys-Gly; Maltose; N-Acetyl-D-glucosamine(anhydrous)N-Acetylmuramic acid; D Arabinose; Fe3+; L-Lysine; Ornithine; L-Aspartate; Arsenite; Arsenate; Potassium; L-Proline; Methanol; R R 2 3 Butanediol; Butanol; Butanesulfonate; Butanesulfonate; Butyrate (n-C4:0); Benzoate; Calcium; Choline sulfate; Citrate; Magnesium; Mn2+; Co2+; Zinc; Succinate; Formate; Oxalate; CO2; Cytosine; Cu2+; Cyanate; O2; L-Glutamate; Diacetyl; Decanoate (n-C10:0); D-Lactate; Deoxyribose; 1-deoxy-D-xylulose; D-Galacturonate; Ethanolamine; Ethanesulfonate; Ethanesulfonate; Ethanol; H2; Fe2+; Enterochelin; D-Fructose; Fumarate; Sn-Glycero-3-phosphocholine; Sn-Glycero-3-phospho-1-inositol; D-Galactose; D-Galactonate; D-Galactarate; Galactitol; D-Gluconate; D Gluconate; D-Glucuronate; Glycerol 3-phosphate; Glycine betaine; Glycerol 2-phosphate; Glycolate; Glycerol; Guanine; Carbonic acid; Hydrogen sulfide; Hexanesulfonate; L-Histidine; 4-Hydroxyphenylacetate; Hypoxanthine; Taurine; Isobutyrate; Indole 3 acetaldehyde; L-Idonate; L-Isoleucine; Isethionic acid; Isethionate; KDO(2)-lipid IV(A); Lactose; L-Lactate; D-Malate; Maltoheptaose; D-Mannose 1-phosphate; D-Mannose 6-phosphate; L-Methionine; Molybdate; Methanesulfonate; Nitrite; Nitrate; Nitric oxide; Oxaloacetate; Undecaprenyl diphosphate galactose-rhamnose-mannose-abequose-acetyl; Octanoate (n-C8:0); Orotate; Phenylacetaldehyde; Phenylacetic acid; Phthiocerol dimycocerosate A (Mtb); Propionate (n-C3:0); Phosphonate; L-Prolinylglycine; Pyruvate; Sulfate; Urate; L-Valine; Ribitol; Spermidine; Urea; D-Ribose; Salmochelin-S4; D-Sorbitol; Shikimate; Sulfite; Sulfur; Sulfoacetate; Sulfoacetate; L-tartrate; Thymine; Toluene; Thiosulfate.

Boundary reactions, extracellular space, both ways: Uracil; Xanthine; D-Xylose.

Boundary reactions, cytosol, leaves the system: 2-Octaprenyl-6-hydroxyphenol; 4-Hydroxy-benzyl alcohol; 5'-deoxyribose; Bis-molybdopterin guanine dinucleotide; Heme O; Lipoate (protein bound); Siroheme.